Organism: Carica papaya
Source: MapMan bin assignment (PLAZA 5.0)

Component Pex13 (1):
Cpa.g.sc8.23

Component Pex14 (1):
Cpa.g.sc770.1

MapMan bin: Protein translocation > peroxisome > importomer translocation system > cargo-receptor docking complex
Identifier: 23.4.1.2
Parent bin: Protein translocation > peroxisome > importomer translocation system
Child terms with annotated genes: Protein translocation > peroxisome > importomer translocation system > cargo-receptor docking complex > component Pex13 (1); Protein translocation > peroxisome > importomer translocation system > cargo-receptor docking complex > component Pex14 (1)
